L-rhamnose metabolism in Phyllobacterium trifolii

Class: Carbohydrate metabolism. Proteins placed by automatic annotation (unreviewed entries).

Member: L-rhamnose mutarotase (EC 5.1.3.32). Genes: rhaM (FHS21_003196, A0A839UCX4)
  alpha-L-rhamnose = beta-L-rhamnose [RHEA:25584]
